Pathway: Tyrosine metabolism - Leptospira milleri
KEGG pathway lmil00350
Organism: Leptospira milleri (Prokaryotes > Bacteria > Spirochaetota > Leptospira)
The steps and any description are KEGG's general ones. This genome's genes are matched to them by orthology.
Only part of this genome's gene assignments is listed here.
Class: Metabolism > Amino acid metabolism

## Reactions
- L-Tyrosine <=> 3-(4-Hydroxyphenyl)pyruvate. L-Tyrosine + 2-Oxoglutarate <=> 3-(4-Hydroxyphenyl)pyruvate + L-Glutamate (R00734, EC 2.6.1.9). Catalysed by histidinol-phosphate aminotransferase: hisC (AB3N58_08560).
- 3,4-Dihydroxyphenylethyleneglycol <=> 3,4-Dihydroxymandelaldehyde. 3,4-Dihydroxyphenylethyleneglycol + NAD+ <=> 3,4-Dihydroxymandelaldehyde + NADH + H+ (R04880, EC 1.1.1.1). Catalysed by alcohol dehydrogenase, propanol-preferring: AB3N58_15265.
